Organism: Streptomyces scabichelini. Proteins placed by automatic annotation (unreviewed entries).

Sub-pathway: phenylpyruvate from prephenate
Step 1 of 1: prephenate dehydratase (EC 4.2.1.51). Genes: pheA (G5C60_24475, A0A6G4VA23)
  prephenate + H(+) = 3-phenylpyruvate + CO2 + H2O [RHEA:21648]

Pathway: L-phenylalanine biosynthesis (amino-acid biosynthesis) in Streptomyces scabichelini.
